Organism: Galdieria sulphuraria
Source: MapMan bin assignment (Mercator4 X4, Ensembl Plants 39)

Genes assigned to this bin (2):
- Gasu_04960 (methylsterol monooxygenase)
- Gasu_60480 (methylsterol monooxygenase)

MapMan bin: Lipid metabolism > phytosterols > phytosterol conjugation > methylsterol monooxygenase
Identifier: 5.5.2.1
Parent bin: Lipid metabolism > phytosterols > phytosterol conjugation
